A KEGG organism pathway
Organism: Folsomia candida (Eukaryotes > Animals > other Arthropods > Springtails)
The steps and any description are KEGG's general ones. This genome's genes are matched to them by orthology.

## Reaction sequence 1
1. Uracil <=> 5,6-Dihydrouracil. 5,6-Dihydrouracil + NADP+ <=> Uracil + NADPH + H+ (R00978, EC 1.3.1.2). Catalysed by dihydropyrimidine dehydrogenase (NADP+): su(r) (110856813).
2. 5,6-Dihydrouracil <=> 3-Ureidopropionate. 5,6-Dihydrouracil + H2O <=> 3-Ureidopropionate (R02269, EC 3.5.2.2). Catalysed by dihydropyrimidinase: CRMP (110846302), 110851048.
3. 3-Ureidopropionate <=> beta-Alanine. 3-Ureidopropionate + H2O <=> beta-Alanine + CO2 + Ammonia (R00905, EC 3.5.1.6). Catalysed by beta-ureidopropionase: 110844044, 110858338.
4. New starting compound: Thymine => (R)-5,6-Dihydrothymine. (R)-5,6-Dihydrothymine + NADP+ <=> Thymine + NADPH + H+ (R01415, EC 1.3.1.2). Catalysed by dihydropyrimidine dehydrogenase (NADP+): su(r).
5. (R)-5,6-Dihydrothymine => (R)-3-Ureidoisobutyrate. (R)-5,6-Dihydrothymine + H2O <=> (R)-3-Ureidoisobutyrate (R03055, EC 3.5.2.2). Catalysed by dihydropyrimidinase: CRMP, 110851048.
6. (R)-3-Ureidoisobutyrate => (R)-3-Amino-2-methylpropanoate. (R)-3-Ureidoisobutyrate + H2O <=> (R)-3-Amino-2-methylpropanoate + CO2 + Ammonia (R04666, EC 3.5.1.6). Catalysed by beta-ureidopropionase: 110844044, 110858338.

## Reaction sequence 2 (genes listed for only part of it)
1. Propanoyl-CoA <=> Propenoyl-CoA. Electron-transferring flavoprotein + Propanoyl-CoA <=> Reduced electron-transferring flavoprotein + Propenoyl-CoA (R04432, EC 1.3.8.1). Catalysed by butyryl-CoA dehydrogenase: Arc42 (110852939). Alternatively: Propanoyl-CoA + Oxygen <=> Propenoyl-CoA + Hydrogen peroxide (R12356, EC 1.3.3.6). Catalysed by acyl-CoA oxidase: 110847636, 110858451, 110858588.
2. Propenoyl-CoA <=> 3-Hydroxypropionyl-CoA. 3-Hydroxypropionyl-CoA <=> Propenoyl-CoA + H2O (R03045, EC 4.2.1.17). Catalysed by enoyl-CoA hydratase: Echs1 (110858299); enoyl-CoA hydratase / long-chain 3-hydroxyacyl-CoA dehydrogenase: Mtpalpha (110854334).
3. 3-Hydroxypropionyl-CoA <=> 3-Hydroxypropanoate. 3-Hydroxypropanoate + CoA <=> 3-Hydroxypropionyl-CoA + H2O (R03158, EC 3.1.2.4). Catalysed by 3-hydroxyisobutyryl-CoA hydrolase: Hibch (110845188).
4. 3-Hydroxypropanoate <=> 3-Oxopropanoate. Reaction R01608. No gene is listed for this step.
5. 3-Oxopropanoate => Acetyl-CoA. 3-Oxopropanoate + CoA + NAD+ <=> Acetyl-CoA + CO2 + NADH + H+ (R00705, EC 1.2.1.18, 1.2.1.27). Catalysed by malonate-semialdehyde dehydrogenase (acetylating) / methylmalonate-semialdehyde dehydrogenase: 110843853, 110845859. Alternatively: 3-Oxopropanoate + CoA + NADP+ <=> Acetyl-CoA + CO2 + NADPH + H+ (R00706, EC 1.2.1.18). Catalysed by malonate-semialdehyde dehydrogenase (acetylating) / methylmalonate-semialdehyde dehydrogenase: 110843853, 110845859.

## Further reactions
- beta-Alanine <=> 3-Oxopropanoate. beta-Alanine + 2-Oxoglutarate <=> 3-Oxopropanoate + L-Glutamate (R00908, EC 2.6.1.19). Catalysed by 4-aminobutyrate aminotransferase / (S)-3-amino-2-methylpropionate transaminase: Gabat (110859194).
- Carnosine => beta-Alanine + L-Histidine. Carnosine + H2O <=> beta-Alanine + L-Histidine (R01166, EC 3.4.13.18). Catalysed by cytosolic nonspecific dipeptidase: 110845061, Cndp2 (110850716).
- L-Aspartate => beta-Alanine. L-Aspartate <=> beta-Alanine + CO2 (R00489, EC 4.1.1.11, 4.1.1.15). Catalysed by glutamate decarboxylase: 110848148, 110848161; sulfinoalanine decarboxylase / aspartate 1-decarboxylase: black (110843038).
- Malonyl-CoA => Acetyl-CoA. Malonyl-CoA <=> Acetyl-CoA + CO2 (R00233, EC 4.1.1.9). Catalysed by malonyl-CoA decarboxylase: 110859741.
- Spermine => Spermidine + 3-Aminopropanal. Spermine + Oxygen + H2O <=> Spermidine + 3-Aminopropanal + Hydrogen peroxide (R09076, EC 1.5.3.16). Catalysed by spermine oxidase: 110854132.
- 3-Aminopropanal => beta-Alanine. 3-Aminopropanal + NAD+ + H2O <=> beta-Alanine + NADH + H+ (R00904, EC 1.2.1.3, 1.2.1.5). Catalysed by aldehyde dehydrogenase (NAD+): Aldh (110848255), 110855964, 110862347, 110863339; aldehyde dehydrogenase (NAD(P)+): 110852080, 110852251; aldehyde dehydrogenase family 7 member A1: Aldh7A1 (110857963).
- 4-Aminobutyraldehyde => 4-Aminobutanoate. 4-Aminobutyraldehyde + NAD+ + H2O <=> 4-Aminobutanoate + NADH + H+ (R02549, EC 1.2.1.3). Catalysed by aldehyde dehydrogenase (NAD+): Aldh, 110855964, 110862347, 110863339; aldehyde dehydrogenase family 7 member A1: Aldh7A1.
- 1,3-Diaminopropane => 3-Aminopropanal. 1,3-Diaminopropane + Oxygen + H2O <=> 3-Aminopropanal + Ammonia + Hydrogen peroxide (R03139, EC 1.4.3.21). Catalysed by primary-amine oxidase: 110842078, 110842576, 110845559, 110845637, 110846525, 110847125, 110850435, 110852156, 110856344, 110856346, 110857450, 110857933, 110860099, 110862383, 110862987.

This pathway is beta-Alanine metabolism - Folsomia candida.
KEGG pathway fcd00410
Class: Metabolism > Metabolism of other amino acids

## Modules complete in this genome
- Pyrimidine degradation, uracil => beta-alanine, thymine => 3-aminoisobutanoate (M00046)
